Organism: Theobroma cacao. PlantSEED functional roles with their genes and reactions; genes were assigned by protein similarity to curated Arabidopsis enzymes.

Catalase (EC 1.11.1.6)
  genes: Thecc1EG000075t1, Thecc1EG034390t1
  2 H2O2 => 2 H2O + O2

PlantSEED subsystem: Detoxification.
Class: Other
MetaCyc pathways covered: superoxide radicals degradation